MapMan bin: Nucleotide metabolism > pyrimidines > salvage pathway > uracil phosphoribosyltransferase (UPP)
Species: Petunia axillaris
Database: MapMan bin assignment (PLAZA 5.0)
Identifier: 6.2.2.2
Parent bin: Nucleotide metabolism > pyrimidines > salvage pathway

Genes assigned to this bin (1):
- Peaxi162Scf00318g00510
